Trehalose biosynthesis in Cryobacterium cheniae

Class: Glycan biosynthesis. Proteins placed by automatic annotation (unreviewed entries).

Other members. Genes: treZ (E3T23_01600, A0A4R8XW66)
